A KEGG organism pathway
Organism: Vibrio neptunius (Prokaryotes > Bacteria > other Gammaproteobacteria > Vibrio)
Projected from a reference pathway through KEGG orthologs, so not all of it need apply to this organism.
Only part of this genome's gene assignments is listed here.

Reaction sequence 1
1. Chorismate => Anthranilate. Chorismate + Ammonia <=> Anthranilate + Pyruvate + H2O (R00985, EC 4.1.3.27). Catalysed by anthranilate synthase component I: KW548_12460; anthranilate synthase component II: KW548_12465. Alternatively: Chorismate + L-Glutamine <=> Anthranilate + Pyruvate + L-Glutamate (R00986, EC 4.1.3.27). Catalysed by anthranilate synthase component I: KW548_12460; anthranilate synthase component II: KW548_12465.
2. Anthranilate <=> N-(5-Phospho-D-ribosyl)anthranilate. N-(5-Phospho-D-ribosyl)anthranilate + Diphosphate <=> Anthranilate + 5-Phospho-alpha-D-ribose 1-diphosphate (R01073, EC 2.4.2.18). Catalysed by anthranilate phosphoribosyltransferase: trpD (KW548_12470).
3. N-(5-Phospho-D-ribosyl)anthranilate <=> 1-(2-Carboxyphenylamino)-1-deoxy-D-ribulose 5-phosphate (R03509, EC 5.3.1.24). Catalysed by indole-3-glycerol phosphate synthase / phosphoribosylanthranilate isomerase: trpCF (KW548_12475).
4. 1-(2-Carboxyphenylamino)-1-deoxy-D-ribulose 5-phosphate <=> Indoleglycerol phosphate. 1-(2-Carboxyphenylamino)-1-deoxy-D-ribulose 5-phosphate <=> Indoleglycerol phosphate + CO2 + H2O (R03508, EC 4.1.1.48). Catalysed by indole-3-glycerol phosphate synthase / phosphoribosylanthranilate isomerase: trpCF.
5. Indoleglycerol phosphate <=> L-Tryptophan. L-Serine + Indoleglycerol phosphate <=> L-Tryptophan + D-Glyceraldehyde 3-phosphate + H2O (R02722, EC 4.2.1.20). Catalysed by tryptophan synthase alpha chain: trpA (KW548_12485); tryptophan synthase beta chain: trpB (KW548_12480).

Reaction sequence 2
1. Chorismate <=> Prephenate (R01715, EC 5.4.99.5). Catalysed by chorismate mutase / prephenate dehydratase: pheA (KW548_15560); chorismate mutase / prephenate dehydrogenase: tyrA (KW548_15605).
2. Prephenate => Phenylpyruvate. Prephenate <=> Phenylpyruvate + H2O + CO2 (R01373, EC 4.2.1.51). Catalysed by chorismate mutase / prephenate dehydratase: pheA.
3. Phenylpyruvate <=> L-Phenylalanine. L-Phenylalanine + 2-Oxoglutarate <=> Phenylpyruvate + L-Glutamate (R00694, EC 2.6.1.1, 2.6.1.57, 2.6.1.9). Catalysed by aspartate aminotransferase: KW548_23860; histidinol-phosphate aminotransferase: hisC (KW548_08355), hisC (KW548_21855); aromatic-amino-acid transaminase: KW548_12340.

Reaction sequence 3
1. Chorismate <=> Prephenate. Reaction R01715 (pheA, tyrA), as in step 1 of reaction sequence 2.
2. Prephenate <=> 3-(4-Hydroxyphenyl)pyruvate. Prephenate + NAD+ <=> 3-(4-Hydroxyphenyl)pyruvate + CO2 + NADH + H+ (R01728, EC 1.3.1.12). Catalysed by chorismate mutase / prephenate dehydrogenase: tyrA.
3. 3-(4-Hydroxyphenyl)pyruvate <=> L-Tyrosine. L-Tyrosine + 2-Oxoglutarate <=> 3-(4-Hydroxyphenyl)pyruvate + L-Glutamate (R00734, EC 2.6.1.1, 2.6.1.57, 2.6.1.9). Catalysed by aspartate aminotransferase: KW548_23860; histidinol-phosphate aminotransferase: hisC; aromatic-amino-acid transaminase: KW548_12340.

Reaction sequence 4 (genes listed for only part of it)
1. Phosphoenolpyruvate + D-Erythrose 4-phosphate => 2-Dehydro-3-deoxy-D-arabino-heptonate 7-phosphate. Phosphoenolpyruvate + D-Erythrose 4-phosphate + H2O <=> 2-Dehydro-3-deoxy-D-arabino-heptonate 7-phosphate + Orthophosphate (R01826, EC 2.5.1.54). Catalysed by 3-deoxy-7-phosphoheptulonate synthase: KW548_10770, KW548_15610, aroG (KW548_18960).
2. 2-Dehydro-3-deoxy-D-arabino-heptonate 7-phosphate => 3-Dehydroquinate. 2-Dehydro-3-deoxy-D-arabino-heptonate 7-phosphate <=> 3-Dehydroquinate + Orthophosphate (R03083, EC 4.2.3.4). Catalysed by 3-dehydroquinate synthase: aroB (KW548_03100).
3. 3-Dehydroquinate <=> 3-Dehydroshikimate. 3-Dehydroquinate <=> 3-Dehydroshikimate + H2O (R03084, EC 4.2.1.10). Catalysed by 3-dehydroquinate dehydratase II: aroQ (KW548_00775).
4. 3-Dehydroshikimate <=> Shikimate. Shikimate + NADP+ <=> 3-Dehydroshikimate + NADPH + H+ (R02413, EC 1.1.1.25). Catalysed by shikimate dehydrogenase: aroE (KW548_01725).
5. Shikimate => Shikimate 3-phosphate. ATP + Shikimate <=> ADP + Shikimate 3-phosphate (R02412, EC 2.7.1.71). Catalysed by shikimate kinase: aroK (KW548_03095).
6. Shikimate 3-phosphate <=> 5-O-(1-Carboxyvinyl)-3-phosphoshikimate. Reaction R03460.
7. 5-O-(1-Carboxyvinyl)-3-phosphoshikimate => Chorismate. 5-O-(1-Carboxyvinyl)-3-phosphoshikimate <=> Chorismate + Orthophosphate (R01714, EC 4.2.3.5). Catalysed by chorismate synthase: aroC (KW548_14335).

Further reactions
Prephenate => L-Arogenate. Oxaloacetate + L-Arogenate <=> L-Aspartate + Prephenate (R01731, EC 2.6.1.57). Catalysed by aromatic-amino-acid transaminase: KW548_12340.
L-Arogenate => L-Phenylalanine. L-Arogenate <=> L-Phenylalanine + H2O + CO2 (R00691, EC 4.2.1.51). Catalysed by chorismate mutase / prephenate dehydratase: pheA.
Indoleglycerol phosphate <=> Indole. Indoleglycerol phosphate <=> Indole + D-Glyceraldehyde 3-phosphate (R02340, EC 4.2.1.20). Catalysed by tryptophan synthase alpha chain: trpA; tryptophan synthase beta chain: trpB.
Indole => L-Tryptophan. L-Serine + Indole <=> L-Tryptophan + H2O (R00674, EC 4.2.1.20). Catalysed by tryptophan synthase alpha chain: trpA; tryptophan synthase beta chain: trpB.
L-Phenylalanine => L-Tyrosine. Tetrahydrobiopterin + L-Phenylalanine + Oxygen <=> Dihydrobiopterin + L-Tyrosine + H2O (R01795, EC 1.14.16.1). Catalysed by phenylalanine-4-hydroxylase: phhA (KW548_17470).

The pathway described above: Phenylalanine, tyrosine and tryptophan biosynthesis - Vibrio neptunius
KEGG pathway vnp00400
Class: Metabolism > Amino acid metabolism

Modules complete in this genome
Tryptophan biosynthesis, chorismate => tryptophan (M00023)
Phenylalanine biosynthesis, chorismate => phenylpyruvate => phenylalanine (M00024)
Tyrosine biosynthesis, chorismate => HPP => tyrosine (M00025)
